A KEGG organism pathway
Organism: Microvirga lotononidis (Prokaryotes > Bacteria > Alphaproteobacteria > Microvirga)
Projected from a reference pathway through KEGG orthologs, so not all of it need apply to this organism.

Reaction sequence 1:
1) 5-Phospho-alpha-D-ribose 1-diphosphate + L-Glutamine => 5-Phosphoribosylamine. 5-Phosphoribosylamine + Diphosphate + L-Glutamate <=> L-Glutamine + 5-Phospho-alpha-D-ribose 1-diphosphate + H2O (R01072, EC 2.4.2.14). Catalysed by amidophosphoribosyltransferase: purF (U0023_20955).
2) 5-Phosphoribosylamine => 5'-Phosphoribosylglycinamide. ATP + 5-Phosphoribosylamine + Glycine <=> ADP + Orthophosphate + 5'-Phosphoribosylglycinamide (R04144, EC 6.3.4.13). Catalysed by phosphoribosylamine---glycine ligase: purD (U0023_02825).
3) 5'-Phosphoribosylglycinamide => 5'-Phosphoribosyl-N-formylglycinamide. 10-Formyltetrahydrofolate + 5'-Phosphoribosylglycinamide <=> Tetrahydrofolate + 5'-Phosphoribosyl-N-formylglycinamide (R04325, EC 2.1.2.2). Catalysed by phosphoribosylglycinamide formyltransferase 1: purN (U0023_22865). Alternatively: Formate + ATP + 5'-Phosphoribosylglycinamide <=> ADP + Orthophosphate + 5'-Phosphoribosyl-N-formylglycinamide (R06974, EC 6.3.1.21). Catalysed by phosphoribosylglycinamide formyltransferase 2: purT (U0023_19490).
4) 5'-Phosphoribosyl-N-formylglycinamide => 2-(Formamido)-N1-(5'-phosphoribosyl)acetamidine. ATP + 5'-Phosphoribosyl-N-formylglycinamide + L-Glutamine + H2O <=> ADP + Orthophosphate + 2-(Formamido)-N1-(5'-phosphoribosyl)acetamidine + L-Glutamate (R04463, EC 6.3.5.3). Catalysed by phosphoribosylformylglycinamidine synthase subunit PurS: purS (U0023_05660); phosphoribosylformylglycinamidine synthase subunit PurQ / glutaminase: purQ (U0023_05665); phosphoribosylformylglycinamidine synthase subunit PurL: purL (U0023_05670).
5) 2-(Formamido)-N1-(5'-phosphoribosyl)acetamidine => Aminoimidazole ribotide. ATP + 2-(Formamido)-N1-(5'-phosphoribosyl)acetamidine <=> ADP + Orthophosphate + Aminoimidazole ribotide (R04208, EC 6.3.3.1). Catalysed by phosphoribosylformylglycinamidine cyclo-ligase: purM (U0023_22860).
6) Aminoimidazole ribotide => 5-Carboxyamino-1-(5-phospho-D-ribosyl)imidazole. ATP + Aminoimidazole ribotide + HCO3- <=> ADP + Orthophosphate + 5-Carboxyamino-1-(5-phospho-D-ribosyl)imidazole (R07404, EC 6.3.4.18). Catalysed by 5-(carboxyamino)imidazole ribonucleotide synthase: U0023_05170.
7) 5-Carboxyamino-1-(5-phospho-D-ribosyl)imidazole <=> 1-(5-Phospho-D-ribosyl)-5-amino-4-imidazolecarboxylate (R07405, EC 5.4.99.18). Catalysed by 5-(carboxyamino)imidazole ribonucleotide mutase: purE (U0023_05165).
8) 1-(5-Phospho-D-ribosyl)-5-amino-4-imidazolecarboxylate <=> 1-(5'-Phosphoribosyl)-5-amino-4-(N-succinocarboxamide)-imidazole. ATP + 1-(5-Phospho-D-ribosyl)-5-amino-4-imidazolecarboxylate + L-Aspartate <=> ADP + Orthophosphate + 1-(5'-Phosphoribosyl)-5-amino-4-(N-succinocarboxamide)-imidazole (R04591, EC 6.3.2.6). Catalysed by phosphoribosylaminoimidazole-succinocarboxamide synthase: purC (U0023_05650), U0023_16695.
9) 1-(5'-Phosphoribosyl)-5-amino-4-(N-succinocarboxamide)-imidazole <=> 1-(5'-Phosphoribosyl)-5-amino-4-imidazolecarboxamide. 1-(5'-Phosphoribosyl)-5-amino-4-(N-succinocarboxamide)-imidazole <=> Fumarate + 1-(5'-Phosphoribosyl)-5-amino-4-imidazolecarboxamide (R04559, EC 4.3.2.2). Catalysed by adenylosuccinate lyase: purB (U0023_17390).
10) 1-(5'-Phosphoribosyl)-5-amino-4-imidazolecarboxamide => 1-(5'-Phosphoribosyl)-5-formamido-4-imidazolecarboxamide. 10-Formyltetrahydrofolate + 1-(5'-Phosphoribosyl)-5-amino-4-imidazolecarboxamide <=> Tetrahydrofolate + 1-(5'-Phosphoribosyl)-5-formamido-4-imidazolecarboxamide (R04560, EC 2.1.2.3). Catalysed by phosphoribosylaminoimidazolecarboxamide formyltransferase / IMP cyclohydrolase: purH (U0023_09645).
11) 1-(5'-Phosphoribosyl)-5-formamido-4-imidazolecarboxamide <=> IMP. IMP + H2O <=> 1-(5'-Phosphoribosyl)-5-formamido-4-imidazolecarboxamide (R01127, EC 3.5.4.10). Catalysed by phosphoribosylaminoimidazolecarboxamide formyltransferase / IMP cyclohydrolase: purH.

Reaction sequence 2 (genes listed for only part of it):
1) AMP => IMP. Reaction R00181. No gene is listed for this step.
2) IMP => Inosine. IMP + H2O <=> Inosine + Orthophosphate (R01126, EC 3.1.3.5). Catalysed by 5'/3'-nucleotidase: surE (U0023_22715); 5'-nucleotidase / UDP-sugar diphosphatase: U0023_05390.
3) From the substrate of step 1: AMP => Adenosine. AMP + H2O <=> Adenosine + Orthophosphate (R00183, EC 3.1.3.5). Catalysed by 5'/3'-nucleotidase: surE; 5'-nucleotidase / UDP-sugar diphosphatase: U0023_05390.
4) Adenosine => Inosine. Adenosine + H2O <=> Inosine + Ammonia (R01560, EC 3.5.4.4). Catalysed by purine-nucleoside/S-methyl-5'-thioadenosine phosphorylase / adenosine deaminase: pgeF (U0023_13625).
5) Inosine <=> Hypoxanthine. Inosine + Orthophosphate <=> Hypoxanthine + alpha-D-Ribose 1-phosphate (R01863, EC 2.4.2.1). Catalysed by purine-nucleoside phosphorylase: U0023_13485; purine-nucleoside/S-methyl-5'-thioadenosine phosphorylase / adenosine deaminase: pgeF.
6) Hypoxanthine => Xanthine. Hypoxanthine + NAD+ + H2O <=> Xanthine + NADH + H+ (R01768, EC 1.17.1.4). Catalysed by xanthine dehydrogenase YagR molybdenum-binding subunit: U0023_31465, U0023_05765, U0023_06690, U0023_07665, paoC (U0023_11405); xanthine dehydrogenase YagS FAD-binding subunit: U0023_31460, U0023_05760, U0023_06685, U0023_07670, U0023_11400; xanthine dehydrogenase small subunit: xdhA (U0023_16210); xanthine dehydrogenase large subunit: xdhB (U0023_16215); xanthine dehydrogenase YagT iron-sulfur-binding subunit: U0023_31455, U0023_05755, U0023_06680, U0023_07675, paoA (U0023_11395).
7) Xanthine => Urate. Xanthine + NAD+ + H2O <=> Urate + NADH + H+ (R02103, EC 1.17.1.4). Catalysed by xanthine dehydrogenase YagR molybdenum-binding subunit: U0023_31465, U0023_05765, U0023_06690, U0023_07665, paoC; xanthine dehydrogenase YagS FAD-binding subunit: U0023_31460, U0023_05760, U0023_06685, U0023_07670, U0023_11400; xanthine dehydrogenase small subunit: xdhA; xanthine dehydrogenase large subunit: xdhB; xanthine dehydrogenase YagT iron-sulfur-binding subunit: U0023_31455, U0023_05755, U0023_06680, U0023_07675, paoA.

Reaction sequence 3:
1) IMP => Xanthosine 5'-phosphate. IMP + NAD+ + H2O <=> Xanthosine 5'-phosphate + NADH + H+ (R01130, EC 1.1.1.205). Catalysed by IMP dehydrogenase: guaB (U0023_21130).
2) Xanthosine 5'-phosphate => GMP. ATP + Xanthosine 5'-phosphate + Ammonia <=> AMP + Diphosphate + GMP (R01230, EC 6.3.5.2). Catalysed by GMP synthase (glutamine-hydrolysing): guaA (U0023_21110), U0023_09415, U0023_04885. Alternatively: ATP + Xanthosine 5'-phosphate + L-Glutamine + H2O <=> AMP + Diphosphate + GMP + L-Glutamate (R01231, EC 6.3.5.2). Catalysed by GMP synthase (glutamine-hydrolysing): guaA, U0023_09415, U0023_04885.
3) GMP <=> GDP. ATP + GMP <=> ADP + GDP (R00332, EC 2.7.4.8). Catalysed by guanylate kinase: gmk (U0023_00295).
4) GDP <=> GTP. ATP + GDP <=> ADP + GTP (R00330, EC 2.7.4.6). Catalysed by nucleoside-diphosphate kinase: ndk (U0023_22885).

Reaction sequence 4:
1) IMP => N6-(1,2-Dicarboxyethyl)-AMP. GTP + IMP + L-Aspartate <=> GDP + Orthophosphate + N6-(1,2-Dicarboxyethyl)-AMP (R01135, EC 6.3.4.4). Catalysed by adenylosuccinate synthase: U0023_03975.
2) N6-(1,2-Dicarboxyethyl)-AMP => AMP. N6-(1,2-Dicarboxyethyl)-AMP <=> Fumarate + AMP (R01083, EC 4.3.2.2). Catalysed by adenylosuccinate lyase: purB.
3) AMP <=> ADP. ATP + AMP <=> 2 ADP (R00127, EC 2.7.4.3). Catalysed by adenylate kinase: U0023_00540.
4) ADP <=> ATP. ATP + NDP <=> ADP + Nucleoside triphosphate (R00331, EC 2.7.4.6). Catalysed by nucleoside-diphosphate kinase: ndk.

Reaction sequence 5:
1) GMP => Guanosine. GMP + H2O <=> Guanosine + Orthophosphate (R01227, EC 3.1.3.5). Catalysed by 5'/3'-nucleotidase: surE; 5'-nucleotidase / UDP-sugar diphosphatase: U0023_05390.
2) Guanosine <=> Guanine. Guanosine + Orthophosphate <=> Guanine + alpha-D-Ribose 1-phosphate (R02147, EC 2.4.2.1). Catalysed by purine-nucleoside phosphorylase: U0023_13485; purine-nucleoside/S-methyl-5'-thioadenosine phosphorylase / adenosine deaminase: pgeF.
3) Guanine => Xanthine. Guanine + H2O <=> Xanthine + Ammonia (R01676, EC 3.5.4.3). Catalysed by guanine deaminase: U0023_16225.
4) Xanthine => Urate. Reaction R02103 (U0023_31465, U0023_05765, U0023_06690, U0023_07665, paoC, U0023_31460, U0023_05760, U0023_06685, U0023_07670, U0023_11400, xdhA, xdhB, U0023_31455, U0023_05755, U0023_06680, U0023_07675, paoA), as in step 7 of reaction sequence 2.

Reaction sequence 6:
1) ADP => dADP. dADP + Thioredoxin disulfide + H2O <=> Thioredoxin + ADP (R02017, EC 1.17.4.1). Catalysed by ribonucleoside-diphosphate reductase alpha chain: U0023_21680.
2) dADP <=> dATP. ATP + dADP <=> ADP + dATP (R01137, EC 2.7.4.6). Catalysed by nucleoside-diphosphate kinase: ndk.
3) New starting compound: GDP => dGDP. dGDP + Thioredoxin disulfide + H2O <=> GDP + Thioredoxin (R02019, EC 1.17.4.1). Catalysed by ribonucleoside-diphosphate reductase alpha chain: U0023_21680.
4) dGDP <=> dGTP. ATP + dGDP <=> ADP + dGTP (R01857, EC 2.7.4.6). Catalysed by nucleoside-diphosphate kinase: ndk.
5) New starting compound: CDP => dCDP. dCDP + Thioredoxin disulfide + H2O <=> Thioredoxin + CDP (R02024, EC 1.17.4.1). Catalysed by ribonucleoside-diphosphate reductase alpha chain: U0023_21680.
6) dCDP => dCTP. ATP + dCDP <=> ADP + dCTP (R02326, EC 2.7.4.6). Catalysed by nucleoside-diphosphate kinase: ndk.
7) New starting compound: UDP => dUDP. dUDP + Thioredoxin disulfide + H2O <=> Thioredoxin + UDP (R02018, EC 1.17.4.1). Catalysed by ribonucleoside-diphosphate reductase alpha chain: U0023_21680.
8) dUDP => dUTP. ATP + dUDP <=> ADP + dUTP (R02331, EC 2.7.4.6). Catalysed by nucleoside-diphosphate kinase: ndk.

Reaction sequence 7 (genes listed for only part of it):
1) Xanthine => Urate. Reaction R02103 (U0023_31465, U0023_05765, U0023_06690, U0023_07665, paoC, U0023_31460, U0023_05760, U0023_06685, U0023_07670, U0023_11400, xdhA, xdhB, U0023_31455, U0023_05755, U0023_06680, U0023_07675, paoA), as in step 7 of reaction sequence 2.
2) Urate => 5-Hydroxyisourate. Urate + NADH + H+ + Oxygen <=> 5-Hydroxyisourate + NAD+ + H2O (R09514, EC 1.14.13.113). Catalysed by FAD-dependent urate hydroxylase: U0023_31840.
3) 5-Hydroxyisourate => 5-Hydroxy-2-oxo-4-ureido-2,5-dihydro-1H-imidazole-5-carboxylate. 5-Hydroxyisourate + H2O <=> 5-Hydroxy-2-oxo-4-ureido-2,5-dihydro-1H-imidazole-5-carboxylate (R06601, EC 3.5.2.17). Catalysed by 5-hydroxyisourate hydrolase: uraH (U0023_00910).
4) 5-Hydroxy-2-oxo-4-ureido-2,5-dihydro-1H-imidazole-5-carboxylate => (S)-Allantoin. Reaction R06604. No gene is listed for this step.
5) (S)-Allantoin <=> Allantoate. (S)-Allantoin + H2O <=> Allantoate (R02425, EC 3.5.2.5). Catalysed by allantoinase: allB (U0023_03910); allantoinase: puuE (U0023_00905).
6) Allantoate <=> Urea. Reaction R02422. No gene is listed for this step.

Further reactions:
  D-Ribose 5-phosphate => 5-Phospho-alpha-D-ribose 1-diphosphate. ATP + D-Ribose 5-phosphate <=> AMP + 5-Phospho-alpha-D-ribose 1-diphosphate (R01049, EC 2.7.6.1). Catalysed by ribose-phosphate pyrophosphokinase: U0023_03575.
  1-(5'-Phosphoribosyl)-5-amino-4-imidazolecarboxamide <=> 5-Amino-4-imidazolecarboxyamide. 1-(5'-Phosphoribosyl)-5-amino-4-imidazolecarboxamide + Diphosphate <=> 5-Amino-4-imidazolecarboxyamide + 5-Phospho-alpha-D-ribose 1-diphosphate (R04378, EC 2.4.2.7). Catalysed by adenine phosphoribosyltransferase: U0023_03620.
  AMP => Adenine. AMP + H2O <=> Adenine + D-Ribose 5-phosphate (R00182, EC 3.2.2.4). Catalysed by AMP nucleosidase: U0023_02190.
  Adenine => Hypoxanthine. Adenine + H2O <=> Hypoxanthine + Ammonia (R01244, EC 3.5.4.2). Catalysed by adenine deaminase: U0023_19445, U0023_21290.
  Hypoxanthine => IMP. IMP + Diphosphate <=> Hypoxanthine + 5-Phospho-alpha-D-ribose 1-diphosphate (R01132, EC 2.4.2.8). Catalysed by hypoxanthine phosphoribosyltransferase: hpt (U0023_21040), hpt (U0023_01865).
  Adenine <=> Deoxyadenosine. Deoxyadenosine + Orthophosphate <=> Adenine + 2-Deoxy-D-ribose 1-phosphate (R02557, EC 2.4.2.1). Catalysed by purine-nucleoside phosphorylase: U0023_13485.
  dAMP <=> dADP. ATP + dAMP <=> ADP + dADP (R01547, EC 2.7.4.3). Catalysed by adenylate kinase: U0023_00540.
  dAMP <=> Deoxyadenosine. dAMP + H2O <=> Deoxyadenosine + Orthophosphate (R02088, EC 3.1.3.5, 3.1.3.89). Catalysed by 5'/3'-nucleotidase: surE; 5'-nucleotidase: U0023_15000; 5'-nucleotidase / UDP-sugar diphosphatase: U0023_05390.
  Deoxyinosine <=> Hypoxanthine. Deoxyinosine + Orthophosphate <=> Hypoxanthine + 2-Deoxy-D-ribose 1-phosphate (R02748, EC 2.4.2.1). Catalysed by purine-nucleoside phosphorylase: U0023_13485.
  AMP <=> Adenine. AMP + Diphosphate <=> Adenine + 5-Phospho-alpha-D-ribose 1-diphosphate (R00190, EC 2.4.2.7). Catalysed by adenine phosphoribosyltransferase: U0023_03620.
  Adenosine <=> Adenine. Adenosine + Orthophosphate <=> Adenine + alpha-D-Ribose 1-phosphate (R01561, EC 2.4.2.1). Catalysed by purine-nucleoside phosphorylase: U0023_13485; purine-nucleoside/S-methyl-5'-thioadenosine phosphorylase / adenosine deaminase: pgeF.
  Xanthine => Xanthosine 5'-phosphate. Xanthosine 5'-phosphate + Diphosphate <=> Xanthine + 5-Phospho-alpha-D-ribose 1-diphosphate (R02142, EC 2.4.2.22, 2.4.2.8). Catalysed by hypoxanthine phosphoribosyltransferase: hpt; xanthine phosphoribosyltransferase: gpt (U0023_17500).
  Xanthosine 5'-phosphate => Xanthosine. Xanthosine 5'-phosphate + H2O <=> Xanthosine + Orthophosphate (R02719, EC 3.1.3.5). Catalysed by 5'/3'-nucleotidase: surE; 5'-nucleotidase / UDP-sugar diphosphatase: U0023_05390.
  Xanthosine <=> Xanthine. Xanthosine + Orthophosphate <=> Xanthine + alpha-D-Ribose 1-phosphate (R02297, EC 2.4.2.1). Catalysed by purine-nucleoside phosphorylase: U0023_13485.
  Allantoate => (S)-Ureidoglycine. Allantoate + H2O <=> (S)-Ureidoglycine + Ammonia + CO2 (R02423, EC 3.5.3.9). Catalysed by allantoate deiminase: U0023_06495.
  (S)-Ureidoglycolate <=> Urea + Glyoxylate. (S)-Ureidoglycolate <=> Glyoxylate + Urea (R00776, EC 4.3.2.3). Catalysed by ureidoglycolate lyase: U0023_17690.
  Urea => HCO3- + Ammonia. Urea + 2 H2O <=> HCO3- + 2 Ammonia (R13420, EC 3.5.1.5). Catalysed by urease subunit alpha: U0023_29765, ureC (U0023_01135); urease subunit beta: U0023_29770; urease subunit gamma: U0023_29775; urease subunit gamma/beta: U0023_01140.
  Oxamate => Oxalate + Ammonia. Oxamate + H2O <=> Oxalate + Ammonia (R11617, EC 3.5.1.126). Catalysed by oxamate amidohydrolase: U0023_05425.
  ATP => AMP. ATP + H2O <=> AMP + Diphosphate (R00087, EC 3.6.1.9). Catalysed by nucleoside triphosphate diphosphatase: mazG (U0023_20180).
  ATP => 3',5'-Cyclic AMP. ATP <=> 3',5'-Cyclic AMP + Diphosphate (R00089, EC 4.6.1.1). Catalysed by adenylate cyclase: U0023_24530, U0023_30175, U0023_33330, U0023_33570, U0023_00080, U0023_00095, U0023_02400, U0023_05690, U0023_07960, U0023_08365, U0023_09400, U0023_14340, U0023_15775, U0023_15835, U0023_17780, U0023_18530.
  3',5'-Cyclic AMP => AMP. 3',5'-Cyclic AMP + H2O <=> AMP (R00191, EC 3.1.4.17). Catalysed by 3',5'-cyclic-nucleotide phosphodiesterase: U0023_30795.
  Guanine => GMP. GMP + Diphosphate <=> Guanine + 5-Phospho-alpha-D-ribose 1-diphosphate (R01229, EC 2.4.2.22, 2.4.2.8). Catalysed by hypoxanthine phosphoribosyltransferase: hpt; xanthine phosphoribosyltransferase: gpt.
  dGTP => dGMP. dGTP + H2O <=> dGMP + Diphosphate (R01855, EC 3.6.1.-). Catalysed by XTP/dITP diphosphohydrolase: rdgB (U0023_04125).
  dGMP <=> Deoxyguanosine. dGMP + H2O <=> Deoxyguanosine + Orthophosphate (R01968, EC 3.1.3.5, 3.1.3.89). Catalysed by 5'/3'-nucleotidase: surE; 5'-nucleotidase: U0023_15000; 5'-nucleotidase / UDP-sugar diphosphatase: U0023_05390.
  dGMP <=> dGDP. ATP + dGMP <=> ADP + dGDP (R02090, EC 2.7.4.8). Catalysed by guanylate kinase: gmk.
  N6-Succino-2-amino-2'-deoxyadenylate => dZMP. N6-Succino-2-amino-2'-deoxyadenylate <=> dZMP + Fumarate (R12851, EC 4.3.2.2). Catalysed by adenylosuccinate lyase: purB.
  dZMP => dZDP. dZMP + ATP <=> dZDP + ADP (R12852, EC 2.7.4.8). Catalysed by guanylate kinase: gmk.
  dZDP => dZTP. dZDP + ATP <=> dZTP + ADP (R12853, EC 2.7.4.6). Catalysed by nucleoside-diphosphate kinase: ndk.
  Deoxyguanosine <=> Guanine. Deoxyguanosine + Orthophosphate <=> Guanine + 2-Deoxy-D-ribose 1-phosphate (R01969, EC 2.4.2.1). Catalysed by purine-nucleoside phosphorylase: U0023_13485.
  dGTP => Deoxyguanosine. dGTP + H2O <=> Deoxyguanosine + Triphosphate (R01856, EC 3.1.5.1). Catalysed by dGTPase: U0023_22770.
  GTP => GMP. GTP + H2O <=> GMP + Diphosphate (R00426, EC 3.6.1.9). Catalysed by nucleoside triphosphate diphosphatase: mazG.
  GTP => Guanosine 3'-diphosphate 5'-triphosphate. ATP + GTP <=> AMP + Guanosine 3'-diphosphate 5'-triphosphate (R00429, EC 2.7.6.5). Catalysed by GTP diphosphokinase / guanosine-3',5'-bis(diphosphate) 3'-diphosphatase: U0023_00335.
  Guanosine 3'-diphosphate 5'-triphosphate <=> Guanosine 3',5'-bis(diphosphate). Guanosine 3'-diphosphate 5'-triphosphate + H2O <=> Guanosine 3',5'-bis(diphosphate) + Orthophosphate (R03409, EC 3.6.1.11, 3.6.1.40). Catalysed by exopolyphosphatase / guanosine-5'-triphosphate,3'-diphosphate pyrophosphatase: U0023_21160, ppx (U0023_22835).
  Guanosine 3',5'-bis(diphosphate) <=> GDP. Guanosine 3',5'-bis(diphosphate) + H2O <=> GDP + Diphosphate (R00336, EC 3.1.7.2). Catalysed by GTP diphosphokinase / guanosine-3',5'-bis(diphosphate) 3'-diphosphatase: U0023_00335.
  GTP => 3',5'-Cyclic GMP. GTP <=> 3',5'-Cyclic GMP + Diphosphate (R00434, EC 4.6.1.1). Catalysed by adenylate cyclase: U0023_24530, U0023_30175, U0023_33330, U0023_33570, U0023_00080, U0023_00095, U0023_02400, U0023_05690, U0023_07960, U0023_08365, U0023_09400, U0023_14340, U0023_15775, U0023_15835, U0023_17780, U0023_18530.
  3',5'-Cyclic GMP => GMP. 3',5'-Cyclic GMP + H2O <=> GMP (R01234, EC 3.1.4.17). Catalysed by 3',5'-cyclic-nucleotide phosphodiesterase: U0023_30795.
  IDP <=> ITP. ATP + IDP <=> ADP + ITP (R00722, EC 2.7.4.6). Catalysed by nucleoside-diphosphate kinase: ndk.
  ITP => IMP. ITP + H2O <=> IMP + Diphosphate (R00720, EC 3.6.1.66). Catalysed by XTP/dITP diphosphohydrolase: rdgB; nucleoside triphosphate diphosphatase: mazG.
  alpha-D-Ribose 1-phosphate <=> D-Ribose 5-phosphate (R01057, EC 5.4.2.2, 5.4.2.7). Catalysed by phosphoglucomutase: U0023_06245; phosphopentomutase: U0023_13535.
  XTP => Xanthosine 5'-phosphate. XTP + H2O <=> Xanthosine 5'-phosphate + Diphosphate (R02720, EC 3.6.1.66). Catalysed by XTP/dITP diphosphohydrolase: rdgB.
  dIDP <=> dITP. ATP + dIDP <=> ADP + dITP (R03530, EC 2.7.4.6). Catalysed by nucleoside-diphosphate kinase: ndk.
  dITP => 2'-Deoxyinosine 5'-phosphate. dITP + H2O <=> 2'-Deoxyinosine 5'-phosphate + Diphosphate (R03531, EC 3.6.1.66). Catalysed by XTP/dITP diphosphohydrolase: rdgB.
  2',3'-Cyclic AMP => 3'-AMP. 2',3'-Cyclic AMP + H2O <=> 3'-AMP (R03537, EC 3.1.4.16). Catalysed by 2',3'-cyclic-nucleotide 2'-phosphodiesterase / 3'-nucleotidase: U0023_21025; 2',3'-cyclic-nucleotide 2'-phosphodiesterase: U0023_05015.
  3'-AMP => Adenosine. 3'-AMP + H2O <=> Adenosine + Orthophosphate (R01562, EC 3.1.3.6). Catalysed by 2',3'-cyclic-nucleotide 2'-phosphodiesterase / 3'-nucleotidase: U0023_21025; 5'/3'-nucleotidase: surE.
  2',3'-Cyclic GMP => Guanosine 3'-phosphate. 2',3'-Cyclic GMP + H2O <=> Guanosine 3'-phosphate (R05135, EC 3.1.4.16). Catalysed by 2',3'-cyclic-nucleotide 2'-phosphodiesterase / 3'-nucleotidase: U0023_21025; 2',3'-cyclic-nucleotide 2'-phosphodiesterase: U0023_05015.
  Guanosine 3'-phosphate => Guanosine. Guanosine 3'-phosphate + H2O <=> Guanosine + Orthophosphate (R02148, EC 3.1.3.6). Catalysed by 2',3'-cyclic-nucleotide 2'-phosphodiesterase / 3'-nucleotidase: U0023_21025; 5'/3'-nucleotidase: surE.
  Sulfate => Adenylyl sulfate. ATP + Sulfate <=> Diphosphate + Adenylyl sulfate (R00529, EC 2.7.7.4). Catalysed by bifunctional enzyme CysN/CysC: cysN (U0023_28515); sulfate adenylyltransferase subunit 2: cysD (U0023_28510).
  Adenylyl sulfate => 3'-Phosphoadenylyl sulfate. ATP + Adenylyl sulfate <=> ADP + 3'-Phosphoadenylyl sulfate (R00509, EC 2.7.1.25). Catalysed by adenylylsulfate kinase: U0023_28505; bifunctional enzyme CysN/CysC: cysN.

The pathway described above: Purine metabolism - Microvirga lotononidis
KEGG pathway mld00230
Class: Metabolism > Nucleotide metabolism

Modules complete in this genome:
  De novo purine biosynthesis, PRPP + glutamine => IMP (M00048)
  Adenine ribonucleotide biosynthesis, IMP => ADP,ATP (M00049)
  Guanine ribonucleotide biosynthesis, IMP => GDP,GTP (M00050)
  PRPP biosynthesis, ribose-5P => PRPP (M00005)
  Guanine ribonucleotide degradation, GMP => Urate (M00959)
  Adenine ribonucleotide degradation, AMP => Urate (M00958)
